EMBL GEMs Streptomyces purpureus KA281: Glycolysis / Gluconeogenesis
Organism: Streptomyces purpureus KA281
20 reactions and 35 genes.
The model file names no subsystems; reactions are grouped by the subsystem or pathway that their identifiers have in BiGG, VMH, KEGG or MetaCyc, so a group may be only a fragment of its pathway.

reaction | equation | compartment | EC | gene rule | PMID
ALCD2y: Alcohol dehydrogenase (ethanol, NADP) | Ethanol + NADP+ ⇌ Acetaldehyde + H+ + NADPH | cytosol | 1.1.1.1, 1.1.1.184, 1.1.1.2 | WP_019889002.1 or WP_019891560.1 | -
ENO: Enolase | D-Glycerate 2-phosphate ⇌ H2O + Phosphoenolpyruvate | cytosol | 4.2.1.11 | WP_019886958.1 or WP_019891609.1 | -
PYK: Pyruvate kinase | ADP + H+ + Phosphoenolpyruvate → ATP + Pyruvate | cytosol | 2.7.1.40 | WP_019885414.1 or WP_019886042.1 | -
PDH: Pyruvate dehydrogenase | CoA + NAD+ + Pyruvate → Acetyl-CoA + CO2 + NADH | cytosol | 2.3.1.12 | WP_019885676.1 and WP_019886010.1 and WP_019887782.1 | -
FBA: Fructose-bisphosphate aldolase | D-Fructose 1,6-bisphosphate ⇌ Dihydroxyacetone phosphate + Glyceraldehyde 3-phosphate | cytosol | 4.1.2.13 | WP_019887419.1 or WP_019888163.1 | -
TPI: Triose-phosphate isomerase | Dihydroxyacetone phosphate ⇌ Glyceraldehyde 3-phosphate | cytosol | 5.3.1.1 | WP_019885344.1 or WP_019885345.1 | -
F6PA: Fructose 6-phosphate aldolase | D-Fructose 6-phosphate ⇌ Dihydroxyacetone + Glyceraldehyde 3-phosphate | cytosol | 4.1.2 | - | -
GAPD: Glyceraldehyde-3-phosphate dehydrogenase | Glyceraldehyde 3-phosphate + NAD+ + Phosphate ⇌ 3-Phospho-D-glyceroyl phosphate + H+ + NADH | cytosol | 1.2.1.59 | WP_019885346.1 or WP_019891223.1 | -
PGK: Phosphoglycerate kinase | 3-Phospho-D-glycerate + ATP ⇌ 3-Phospho-D-glyceroyl phosphate + ADP | cytosol | 2.7.2.3 | WP_019885345.1 | -
FBP: Fructose-bisphosphatase | D-Fructose 1,6-bisphosphate + H2O → D-Fructose 6-phosphate + Phosphate | cytosol | 3.1.3.11 | WP_019889126.1 or WP_019889295.1 | -
PGI: Glucose-6-phosphate isomerase | D-Glucose 6-phosphate ⇌ D-Fructose 6-phosphate | cytosol | 5.3.1.9 | WP_028797399.1 | -
GCCc: Glycine-cleavage complex | NAD+ + Dihydrolipolprotein → H+ + NADH + Lipoylprotein | cytosol | 1.8.1.4 | WP_019888980.1 and WP_028798189.1 | -
HEX1: Hexokinase (D-glucose:ATP) | ATP + D-Glucose → ADP + D-Glucose 6-phosphate + H+ | cytosol | 2.7.1.2 | WP_019884307.1 or WP_019885584.1 or WP_019890158.1 or WP_019890407.1 | -
PEPCK_re: PEPCK re | GTP + Oxaloacetate → CO2 + GDP + Phosphoenolpyruvate | cytosol | 4.1.1.32 | WP_019889048.1 | -
PGM: Phosphoglycerate mutase | D-Glycerate 2-phosphate ⇌ 3-Phospho-D-glycerate | cytosol | 5.4.2.12 | WP_019885830.1 or WP_019887469.1 or WP_019888537.1 or WP_019890869.1 or WP_028797380.1 or WP_028797522.1 | -
GLBRAN2: 1,4-alpha-glucan branching enzyme (glycogen -> bglycogen) | Glycogen → Branching glycogen | cytosol | 2.4.1.18 | WP_019889579.1 | -
GLDBRAN2: Glycogen debranching enzyme (bglycogen -> glycogen) | Branching glycogen → Glycogen | cytosol | 2.4.1.18 | WP_028798001.1 | -
GLCP: Glycogen phosphorylase | Glycogen + Phosphate → D-Glucose 1-phosphate | cytosol | - | WP_028797998.1 | -
GLGC: Glucose-1-phosphate adenylyltransferase | ATP + D-Glucose 1-phosphate + H+ → ADPglucose + Diphosphate | cytosol | 2.7.7.27 | WP_028798328.1 | -
GLCS1: Glycogen synthase (ADPGlc) | ADPglucose → ADP + Glycogen + H+ | cytosol | 2.4.1.21 | - | -